Formaldehyde degradation in Crateriforma conspicua

Class: One-carbon metabolism. Proteins placed by automatic annotation (unreviewed entries).

Sub-pathway: formate from formaldehyde (H(4)MPT route)
Step 3 of 5: methenyltetrahydromethanopterin cyclohydrolase (EC 3.5.4.27). Genes: mch (Pan14r_02310, A0A5C5Y086)
  5,10-methenyl-5,6,7,8-tetrahydromethanopterin + H2O = N(5)-formyl-5,6,7,8-tetrahydromethanopterin + H(+) [RHEA:19053]
Step 4 of 5: formylmethanofuran--tetrahydromethanopterin N-formyltransferase (EC 2.3.1.101). Genes: fhcD_2 (Pan14r_41220, A0A5C5YBU0)
  N-formylmethanofuran + 5,6,7,8-tetrahydromethanopterin + H(+) = N(5)-formyl-5,6,7,8-tetrahydromethanopterin + methanofuran [RHEA:18061]
